A KEGG organism pathway
Organism: Syntrophotalea acetylenivorans (Prokaryotes > Bacteria > Thermodesulfobacteriota > Syntrophotalea)
The steps and any description are KEGG's general ones. This genome's genes are matched to them by orthology.

## Reactions
* L-Tyrosine <=> 3-(4-Hydroxyphenyl)pyruvate. L-Tyrosine + 2-Oxoglutarate <=> 3-(4-Hydroxyphenyl)pyruvate + L-Glutamate (R00734, EC 2.6.1.1, 2.6.1.9). Catalysed by aspartate aminotransferase: A7E78_06405; histidinol-phosphate aminotransferase: A7E78_11915; aspartate aminotransferase: A7E78_04290.
* 3,4-Dihydroxyphenylethyleneglycol <=> 3,4-Dihydroxymandelaldehyde. 3,4-Dihydroxyphenylethyleneglycol + NAD+ <=> 3,4-Dihydroxymandelaldehyde + NADH + H+ (R04880, EC 1.1.1.1). Catalysed by acetaldehyde dehydrogenase / alcohol dehydrogenase: A7E78_00085, A7E78_06310, A7E78_10920, A7E78_09575; alcohol dehydrogenase: A7E78_10830, A7E78_10835.

The pathway described above: Tyrosine metabolism - Syntrophotalea acetylenivorans
KEGG pathway pef00350
Class: Metabolism > Amino acid metabolism
